Pantothenate/CoA biosynthesis in Lignipirellula cremea Pla85 3 4

Genome GCF_007751035.1 (Planctomycetota); 7 of 13 orthologous groups present.

- PanB, Ketopantoate hydroxymethyltransferase (COG0413; EC 2.1.2.11): Pla8534_RS16345 (WP_145054218.1, 265 aa)
  (6R)-5,10-methylene-5,6,7,8-tetrahydrofolate + 3-methyl-2-oxobutanoate + H2O = 2-dehydropantoate + (6S)-5,6,7,8-tetrahydrofolate
- PanD, Aspartate 1-decarboxylase (COG0853; EC 4.1.1.11): Pla8534_RS24695 (WP_145055932.1, 117 aa)
  L-aspartate + H(+) = beta-alanine + CO2
- GadA, Aspartate 1-decarboxylase (COG0076; EC 4.1.1.11): Pla8534_RS14625 (WP_197443285.1, 555 aa), Pla8534_RS28290 (WP_145056595.1, 465 aa)
  L-aspartate + H(+) = beta-alanine + CO2
- PanC, Pantothenate synthetase (pantoate--beta-alanine ligase, AMP-forming) (COG0414; EC 6.3.2.1): Pla8534_RS25145 (WP_145056016.1, 300 aa)
  (R)-pantoate + beta-alanine + ATP = (R)-pantothenate + AMP + diphosphate + H(+)
- CoaBC, Phosphopantothenoylcysteine synthetase (COG0452; EC 4.1.1.36;EC 6.3.2.5): Pla8534_RS10060 (WP_145052320.1, 182 aa), Pla8534_RS15260 (WP_145054024.1, 210 aa)
  N-[(R)-4-phosphopantothenoyl]-L-cysteine + H(+) = (R)-4'-phosphopantetheine + CO2; (R)-4'-phosphopantothenate + L-cysteine + CTP = N-[(R)-4-phosphopantothenoyl]-L-cysteine + CMP + diphosphate + H(+)
- CoaD, Phosphopantetheine adenylyltransferase (COG0669; EC 2.7.7.3): Pla8534_RS12680 (WP_145053414.1, 169 aa)
  (R)-4'-phosphopantetheine + ATP + H(+) = 3'-dephospho-CoA + diphosphate
- CoaE, Dephospho-CoA kinase (COG0237; EC 2.7.1.24): Pla8534_RS12875 (WP_145053487.1, 214 aa)
  3'-dephospho-CoA + ATP = ADP + CoA + H(+)
Not found in this genome: PanE (COG1893), aPPS (COG1701), CoaA (COG1072), PanK (COG5146), PoK (COG1829), CAB4 (COG1019)
